Lipid metabolism > lipid trafficking > endoplasmic reticulum-plastid lipid transfer > phospholipid transverse translocation > ALA-ALIS flippase complex > P4-type ATPase component ALA
Zea mays, MapMan bin assignment (PLAZA 5.0)

Identifier: 5.8.2.1.1.1
Parent bin: Lipid metabolism > lipid trafficking > endoplasmic reticulum-plastid lipid transfer > phospholipid transverse translocation > ALA-ALIS flippase complex

Genes assigned to this bin (16):
- LOC103643332 (probable phospholipid-transporting ATPase 8)
- LOC103650024 (phospholipid-transporting ATPase 1)
- Zm00001eb015510
- LOC100304270 (uncharacterized LOC100304270)
- LOC103641553 (phospholipid-transporting ATPase 2)
- LOC103630019 (putative phospholipid-transporting ATPase 9)
- LOC103631301 (probable phospholipid-transporting ATPase 4)
- LOC103643580 (phospholipid-transporting ATPase 3)
- LOC103633369 (phospholipid-transporting ATPase 2)
- Zm00001eb420550
- LOC103638467 (probable phospholipid-transporting ATPase 4)
- LOC103638375 (putative phospholipid-transporting ATPase 9)
- LOC100193152 (uncharacterized LOC100193152)
- Zm00001eb015520
- LOC103629310 (phospholipid-transporting ATPase 10)
- LOC100501310 (uncharacterized LOC100501310)
